L-leucine biosynthesis in Dokdonia donghaensis DSW-1

Class: Amino-acid biosynthesis. Proteins placed by automatic annotation (unreviewed entries).

Sub-pathway: L-leucine from 3-methyl-2-oxobutanoate
Step 2 of 4: 3-isopropylmalate dehydratase (EC 4.2.1.33). Genes: leuC (NV36_11445, A0A0A2GVW9), leuD (NV36_11440, A0A0A2GY10)
  (2R,3S)-3-isopropylmalate = (2S)-2-isopropylmalate [RHEA:32287]
Step 3 of 4: 3-isopropylmalate dehydrogenase (EC 1.1.1.85). Genes: leuB (NV36_11435, A0A0A2GW10)
  (2R,3S)-3-isopropylmalate + NAD(+) = 4-methyl-2-oxopentanoate + CO2 + NADH [RHEA:32271]
Step 4 of 4: branched-chain-amino-acid transaminase (EC 2.6.1.42). Genes: NV36_11230 (A0A0A2GXW9)
  L-isoleucine + 2-oxoglutarate = (S)-3-methyl-2-oxopentanoate + L-glutamate [RHEA:24801]
  L-leucine + 2-oxoglutarate = 4-methyl-2-oxopentanoate + L-glutamate [RHEA:18321]
  L-valine + 2-oxoglutarate = 3-methyl-2-oxobutanoate + L-glutamate [RHEA:24813]
Step 4 of 4: branched-chain-amino-acid transaminase (EC 2.6.1.42). Genes: NV36_06640 (A0A0A2GTE6)
  L-isoleucine + 2-oxoglutarate = (S)-3-methyl-2-oxopentanoate + L-glutamate [RHEA:24801]
  L-valine + 2-oxoglutarate = 3-methyl-2-oxobutanoate + L-glutamate [RHEA:24813]
  L-leucine + 2-oxoglutarate = 4-methyl-2-oxopentanoate + L-glutamate [RHEA:18321]
